Organism: Zea mays
Source: MapMan bin assignment (MapMan store resource 537)

Genes assigned to this bin (2):
- LOC100192511 (Syntaxin 32)
- LOC100283387 (syntaxin 32)

MapMan bin: Vesicle trafficking > multi-pathway trafficking regulation > target membrane fusion > SNARE membrane fusion complexes > Qa-type SNARE components > SYP3-group component
Identifier: 22.5.3.1.1.3
Parent bin: Vesicle trafficking > multi-pathway trafficking regulation > target membrane fusion > SNARE membrane fusion complexes > Qa-type SNARE components
